Glycolysis in Zunongwangia atlantica 22II14-10F7

Class: Carbohydrate degradation. Proteins placed by automatic annotation (unreviewed entries).

Sub-pathway: D-glyceraldehyde 3-phosphate and glycerone phosphate from D-glucose
Step 2 of 4: glucose-6-phosphate isomerase (EC 5.3.1.9). Genes: pgi (IIF7_07366, A0A1Y1T4E6)
  alpha-D-glucose 6-phosphate = beta-D-fructose 6-phosphate [RHEA:11816]
Step 3 of 4: 6-phosphofructokinase (EC 2.7.1.11). Genes: pfkA (IIF7_05322, A0A1Y1T5Y0), pfkA (IIF7_03061, A0A1Y1T8S5), IIF7_00835 (A0A1Y1T9A3)
  beta-D-fructose 6-phosphate + ATP = beta-D-fructose 1,6-bisphosphate + ADP + H(+) [RHEA:16109]
Step 4 of 4: fructose-bisphosphate aldolase (EC 4.1.2.13). Genes: IIF7_06636 (A0A1Y1T6N4)
  beta-D-fructose 1,6-bisphosphate = D-glyceraldehyde 3-phosphate + dihydroxyacetone phosphate [RHEA:14729]

Sub-pathway: D-glyceraldehyde 3-phosphate from glycerone phosphate
Step 1 of 1: triose-phosphate isomerase (EC 5.3.1.1). Genes: tpiA (IIF7_06401, A0A1Y1T561)
  D-glyceraldehyde 3-phosphate = dihydroxyacetone phosphate [RHEA:18585]

Sub-pathway: pyruvate from D-glyceraldehyde 3-phosphate
Step 2 of 5: phosphoglycerate kinase (EC 2.7.2.3). Genes: pgk (IIF7_12192, A0A1Y1T391)
  (2R)-3-phosphoglycerate + ATP = (2R)-3-phospho-glyceroyl phosphate + ADP [RHEA:14801]
Step 3 of 5: phosphoglycerate mutase (2,3-diphosphoglycerate-dependent) (EC 5.4.2.11); phosphoglycerate mutase (2,3-diphosphoglycerate-independent) (EC 5.4.2.12). Genes: gpmI (IIF7_06491, A0A1Y1T580)
  (2R)-2-phosphoglycerate = (2R)-3-phosphoglycerate [RHEA:15901]
Step 4 of 5: phosphopyruvate hydratase (EC 4.2.1.11). Genes: eno (IIF7_08870, A0A1Y1T3Y1)
  (2R)-2-phosphoglycerate = phosphoenolpyruvate + H2O [RHEA:10164]
Step 5 of 5: pyruvate kinase (EC 2.7.1.40). Genes: IIF7_13422 (A0A1Y1T1A7)
  pyruvate + ATP = phosphoenolpyruvate + ADP + H(+) [RHEA:18157]
